Tricarboxylic acid cycle in Oidiodendron maius Zn

Class: Carbohydrate metabolism. Proteins placed by automatic annotation (unreviewed entries).

Sub-pathway: succinate from succinyl-CoA (ligase route)
Step 1 of 1: succinate--CoA ligase (ADP-forming) (EC 6.2.1.5). Genes: OIDMADRAFT_181377 (A0A0C3CIP2), OIDMADRAFT_17052 (A0A0C3HC61)
  succinate + ATP + CoA = succinyl-CoA + ADP + phosphate [RHEA:17661]

Sub-pathway: fumarate from succinate (eukaryal route)
Step 1 of 1: succinate dehydrogenase (EC 1.3.5.1). Genes: OIDMADRAFT_202859 (A0A0C3H5N0), OIDMADRAFT_158796 (A0A0C3H6Q6)
  a quinone + succinate = fumarate + a quinol [RHEA:40523]
